ADP-L-glycero-beta-D-manno-heptose biosynthesis in Acidithiobacillus ferrooxidans ATCC 23270

Class: Nucleotide-sugar biosynthesis. Proteins placed by automatic annotation (unreviewed entries).

Sub-pathway: ADP-L-glycero-beta-D-manno-heptose from D-glycero-beta-D-manno-heptose 7-phosphate
Step 4 of 4: ADP-glyceromanno-heptose 6-epimerase (EC 5.1.3.20). Genes: rfaD (AFE_1967, B7JC62)
  ADP-D-glycero-beta-D-manno-heptose = ADP-L-glycero-beta-D-manno-heptose [RHEA:17577]
